A KEGG organism pathway
Organism: Zymomonas mobilis subsp. mobilis CP4 = NRRL B-14023 (Prokaryotes > Bacteria > Alphaproteobacteria > Zymomonas)
Projected from a reference pathway through KEGG orthologs, so not all of it need apply to this organism.

Reaction sequence 1
1. Pyruvate => (S)-2-Acetolactate. (S)-2-Acetolactate + CO2 <=> 2 Pyruvate (R00226, EC 2.2.1.6). Catalysed by acetolactate synthase I/II/III large subunit: ilvI (A265_00192), budB (A265_00599); acetolactate synthase I/III small subunit: ilvH (A265_00191).
2. (S)-2-Acetolactate <=> 3-Hydroxy-3-methyl-2-oxobutanoic acid (R05071, EC 1.1.1.86). Catalysed by ketol-acid reductoisomerase: ilvC (A265_00190).
3. 3-Hydroxy-3-methyl-2-oxobutanoic acid <=> (R)-2,3-Dihydroxy-3-methylbutanoate. (R)-2,3-Dihydroxy-3-methylbutanoate + NADP+ <=> 3-Hydroxy-3-methyl-2-oxobutanoic acid + NADPH + H+ (R04440, EC 1.1.1.86). Catalysed by ketol-acid reductoisomerase: ilvC.
Alternative to steps 2-3: (S)-2-Acetolactate => (R)-2,3-Dihydroxy-3-methylbutanoate. (R)-2,3-Dihydroxy-3-methylbutanoate + NADP+ <=> (S)-2-Acetolactate + NADPH + H+ (R04439, EC 1.1.1.86). Catalysed by ketol-acid reductoisomerase: ilvC.
4. (R)-2,3-Dihydroxy-3-methylbutanoate => 3-Methyl-2-oxobutanoic acid. (R)-2,3-Dihydroxy-3-methylbutanoate <=> 3-Methyl-2-oxobutanoic acid + H2O (R04441, EC 4.2.1.9). Catalysed by dihydroxy-acid dehydratase: A265_01383.
5. 3-Methyl-2-oxobutanoic acid => L-Valine. L-Valine + 2-Oxoglutarate <=> 3-Methyl-2-oxobutanoic acid + L-Glutamate (R01214, EC 2.6.1.42). Catalysed by branched-chain amino acid aminotransferase: ilvE (A265_00398), pabC (A265_01115).
6. New starting compound: 2-Oxobutanoate => (S)-2-Aceto-2-hydroxybutanoate. Pyruvate + 2-Oxobutanoate <=> (S)-2-Aceto-2-hydroxybutanoate + CO2 (R08648, EC 2.2.1.6). Catalysed by acetolactate synthase I/II/III large subunit: ilvI, budB; acetolactate synthase I/III small subunit: ilvH.
7. (S)-2-Aceto-2-hydroxybutanoate <=> (R)-3-Hydroxy-3-methyl-2-oxopentanoate (R05069, EC 1.1.1.86). Catalysed by ketol-acid reductoisomerase: ilvC.
8. (R)-3-Hydroxy-3-methyl-2-oxopentanoate <=> (R)-2,3-Dihydroxy-3-methylpentanoate. (R)-2,3-Dihydroxy-3-methylpentanoate + NADP+ <=> (R)-3-Hydroxy-3-methyl-2-oxopentanoate + NADPH + H+ (R05068, EC 1.1.1.86). Catalysed by ketol-acid reductoisomerase: ilvC.
9. (R)-2,3-Dihydroxy-3-methylpentanoate => (S)-3-Methyl-2-oxopentanoic acid. (R)-2,3-Dihydroxy-3-methylpentanoate <=> (S)-3-Methyl-2-oxopentanoic acid + H2O (R05070, EC 4.2.1.9). Catalysed by dihydroxy-acid dehydratase: A265_01383.
10. (S)-3-Methyl-2-oxopentanoic acid => L-Isoleucine. L-Isoleucine + 2-Oxoglutarate <=> (S)-3-Methyl-2-oxopentanoic acid + L-Glutamate (R02199, EC 2.6.1.42). Catalysed by branched-chain amino acid aminotransferase: ilvE, pabC.

Reaction sequence 2
1. 3-Methyl-2-oxobutanoic acid + Acetyl-CoA => alpha-Isopropylmalate. alpha-Isopropylmalate + CoA <=> Acetyl-CoA + 3-Methyl-2-oxobutanoic acid + H2O (R01213, EC 2.3.3.13). Catalysed by 2-isopropylmalate synthase: A265_00408.
2. alpha-Isopropylmalate <=> (2R,3S)-3-Isopropylmalate. alpha-Isopropylmalate <=> 2-Isopropylmaleate + H2O (R03968, EC 4.2.1.33). Catalysed by 3-isopropylmalate/(R)-2-methylmalate dehydratase large subunit: leuC (A265_01125); 3-isopropylmalate/(R)-2-methylmalate dehydratase small subunit: leuD1 (A265_01124). Then: (2R,3S)-3-Isopropylmalate <=> 2-Isopropylmaleate + H2O (R04001, EC 4.2.1.33). Catalysed by 3-isopropylmalate/(R)-2-methylmalate dehydratase large subunit: leuC; 3-isopropylmalate/(R)-2-methylmalate dehydratase small subunit: leuD1.
3. (2R,3S)-3-Isopropylmalate => 4-Methyl-2-oxopentanoate. (2R,3S)-3-Isopropylmalate + NAD+ <=> (2S)-2-Isopropyl-3-oxosuccinate + NADH + H+ (R04426, EC 1.1.1.85). Catalysed by 3-isopropylmalate dehydrogenase: leuB (A265_00608). Then: 4-Methyl-2-oxopentanoate + CO2 <=> (2S)-2-Isopropyl-3-oxosuccinate (R01652). Non-enzymatic.

Reaction sequence 3 (genes listed for only part of it)
1. Pyruvate => (R)-2-Methylmalate. Reaction R07399. No gene is listed for this step.
2. (R)-2-Methylmalate => 2-Methylmaleate. (R)-2-Methylmalate <=> 2-Methylmaleate + H2O (R03896, EC 4.2.1.35). Catalysed by 3-isopropylmalate/(R)-2-methylmalate dehydratase large subunit: leuC; 3-isopropylmalate/(R)-2-methylmalate dehydratase small subunit: leuD1.
3. 2-Methylmaleate => D-erythro-3-Methylmalate. 2-Methylmaleate + H2O <=> D-erythro-3-Methylmalate (R03898, EC 4.2.1.35). Catalysed by 3-isopropylmalate/(R)-2-methylmalate dehydratase large subunit: leuC; 3-isopropylmalate/(R)-2-methylmalate dehydratase small subunit: leuD1.
4. D-erythro-3-Methylmalate => 2-Oxobutanoate. 2-Oxobutanoate + CO2 + NADH + H+ <=> D-erythro-3-Methylmalate + NAD+ (R00994, EC 1.1.1.85). Catalysed by 3-isopropylmalate dehydrogenase: leuB.

Further reactions
L-Threonine => 2-Oxobutanoate. L-Threonine <=> 2-Oxobutanoate + Ammonia (R00996, EC 4.3.1.19). Catalysed by threonine dehydratase: tdcB (A265_00065).
L-Leucine <=> 4-Methyl-2-oxopentanoate. L-Leucine + 2-Oxoglutarate <=> 4-Methyl-2-oxopentanoate + L-Glutamate (R01090, EC 2.6.1.42). Catalysed by branched-chain amino acid aminotransferase: ilvE, pabC.

Name of this pathway: Valine, leucine and isoleucine biosynthesis - Zymomonas mobilis subsp. mobilis CP4 = NRRL B-14023
KEGG pathway zmc00290
Class: Metabolism > Amino acid metabolism

Modules complete in this genome
Valine/isoleucine biosynthesis, pyruvate => valine / 2-oxobutanoate => isoleucine (M00019)
Isoleucine biosynthesis, threonine => 2-oxobutanoate => isoleucine (M00570)
Leucine biosynthesis, 2-oxoisovalerate => 2-oxoisocaproate (M00432)
